sjapgem S.japonica carotenoid curated: phospholipid remodeling (phosphatidylethanolamine, yeast)
Organism: Saccharina japonica
4 reactions and 21 genes.

- sn-glycero-3-phosphoethanolamine + H2O -> ethanolamine + sn-glycerol 3-phosphate + H+ in the cytosol. glycerophosphorylethanolamine phosphodiesterase, encoded by (SJ16458) or (SJ00999).
- 1-18:1-2-lysophosphatidylethanolamine + H2O -> sn-glycero-3-phosphoethanolamine + oleate + H+ in the cytosol. lysophospholipase, encoded by (SJ06461) or (SJ16448) or (SJ19560) or (SJ03124) or (SJ21109) or (SJ09511) or (SJ07752) or (SJ16427) or (SJ16853) or (SJ04408).
- oleoyl-CoA + 1-18:1-2-lysophosphatidylethanolamine <-> 1-18:1-2-18:1-phosphatidylethanolamine + CoA in the cytosol. acyl-CoA:lyso-phosphatidylethanolamine acyltransferase, encoded by (SJ09127) or (SJ13643) or (SJ22477).
- H2O + 1-18:1-2-18:1-phosphatidylethanolamine -> H+ + oleate + 1-18:1-2-lysophosphatidylethanolamine in the cytosol. phospholipase A2, encoded by (SJ02841) or (SJ04543) or (SJ12662) or (SJ06461) or (SJ18009) or (SJ16853) or (SJ09888) or (SJ13501).

Genes: SJ16458, SJ00999, SJ06461, SJ16448, SJ19560, SJ03124, SJ21109, SJ09511, SJ07752, SJ16427, SJ16853, SJ04408, SJ09127, SJ13643, SJ22477, SJ02841, SJ04543, SJ12662, SJ18009, SJ09888, SJ13501